# Sphingolipid metabolism - Mycobacterium canettii CIPT 140070017
KEGG pathway mcz00600
Organism: Mycobacterium canettii CIPT 140070017 (Prokaryotes > Bacteria > Actinomycetota > Mycobacterium)
Genes are placed on KEGG's reference pathway by orthology. The organism may not use every step.
Class: Metabolism > Lipid metabolism

[Reactions]
  N-Acylsphingosine => Sphingosine. N-Acylsphingosine + H2O <=> Fatty acid + Sphingosine (R01494, EC 3.5.1.23). Catalysed by neutral ceramidase: BN45_10766.
  Dihydroceramide => Sphinganine. Dihydroceramide + H2O <=> Fatty acid + Sphinganine (R06518, EC 3.5.1.23). Catalysed by neutral ceramidase: BN45_10766.
  Phytoceramide => Phytosphingosine. Phytoceramide + H2O <=> Fatty acid + Phytosphingosine (R06528, EC 3.5.1.23). Catalysed by neutral ceramidase: BN45_10766.
  Sphingomyelin => N-Acylsphingosine. Sphingomyelin + H2O <=> N-Acylsphingosine + Choline phosphate (R02541, EC 3.1.4.12). Catalysed by sphingomyelin phosphodiesterase: BN45_20180.
